TRNA-queuosine biosynthesis in Pseudalgibacter alginicilyticus

Class: tRNA modification. Proteins placed by automatic annotation (unreviewed entries).

Member: tRNA-guanosine(34) preQ1 transglycosylase (EC 2.4.2.29). Genes: tgt (APS56_04040, A0A0P0CE48)
  7-aminomethyl-7-carbaguanine + guanosine(34) in tRNA = 7-aminomethyl-7-carbaguanosine(34) in tRNA + guanine [RHEA:24104]
Member: S-adenosylmethionine:tRNA ribosyltransferase-isomerase (EC 2.4.99.17). Genes: queA (APS56_07270, A0A0N7HYD3)
  7-aminomethyl-7-carbaguanosine(34) in tRNA + S-adenosyl-L-methionine = epoxyqueuosine(34) in tRNA + adenine + L-methionine + 2 H(+) [RHEA:32155]
Member: epoxyqueuosine reductase (EC 1.17.99.6). Genes: queG (APS56_12960, A0A0P0CZC7)
  epoxyqueuosine(34) in tRNA + AH2 = queuosine(34) in tRNA + A + H2O [RHEA:32159]
